Gut microbiome atlas model msp_0310: Tyrosine metabolism
Organism: Barnesiella sp. An22 (metagenomic species pangenome msp_0310)
12 reactions.
The model file names no subsystems; reactions are grouped by the subsystem or pathway that their identifiers have in BiGG, VMH, KEGG or MetaCyc, so a group may be only a fragment of its pathway.

- H2O + 3-Fumarylpyruvate → Pyruvate + H+ + Fumarate in the cytosol. 3-Fumarylpyruvate acylhydrolase (EC 3.7.1.5), no gene assigned.
- H2O + NAD + 4-Hydroxyphenylacetaldehyde → NADH + 2 H+ + 4-Hydroxyphenylacetate in the cytosol. 4-Hydroxyphenylacetaldehyde:NAD+ oxidoreductase (EC 1.2.1.5, 1.2.1.29, 1.2.1.53), no gene assigned.
- ATP + CoA + H+ + 4-Hydroxyphenylacetate → PPi + AMP + 4-Hydroxyphenylacetyl-CoA in the cytosol. 4-Hydroxyphenylacetate:CoA ligase (AMP-forming) (EC 6.2.1.30, 6.2.1.-), no gene assigned.
- H2O + NADP + 4-Hydroxyphenylacetaldehyde → NADPH + 2 H+ + 4-Hydroxyphenylacetate in the cytosol. 4-Hydroxyphenylacetaldehyde:NADP+ oxidoreductase (EC 1.2.1.5), no gene assigned.
- H2O + NAD + Protocatechuatealdehyde → NADH + 2 H+ + Homoprotocatechuate in the cytosol. 3,4-Dihydroxyphenylacetaldehyde:NAD+ oxidoreductase (EC 1.2.1.5, 1.2.1.29), no gene assigned.
- H2O + NADP + Protocatechuatealdehyde → NADPH + 2 H+ + Homoprotocatechuate in the cytosol. 3,4-Dihydroxyphenylacetaldehyde:NADP+ oxidoreductase (EC 1.2.1.5), no gene assigned.
- H2O + NAD + 3,4-Dihydroxymandelaldehyde → NADH + 2 H+ + Dihydroxymandelic acid in the cytosol. 3,4-Dihydroxymandelaldehyde:NAD+ oxidoreductase (EC 1.2.1.5), no gene assigned.
- H2O + NADP + 3,4-Dihydroxymandelaldehyde → NADPH + 2 H+ + Dihydroxymandelic acid in the cytosol. 3,4-Dihydroxymandelaldehyde:NADP+ oxidoreductase (EC 1.2.1.5), no gene assigned.
- H2O + NAD + 3-Methoxy-4-hydroxyphenylacetaldehyde → NADH + 2 H+ + Homovanillate in the cytosol. 3-Methoxy-4-hydroxyphenylacetaldehyde:NAD+ oxidoreductase (EC 1.2.1.5), no gene assigned.
- H2O + NADP + 3-Methoxy-4-hydroxyphenylacetaldehyde → NADPH + 2 H+ + Homovanillate in the cytosol. 3-Methoxy-4-hydroxyphenylacetaldehyde:NADP+ oxidoreductase (EC 1.2.1.5), no gene assigned.
- H2O + NAD + 3-Methoxy-4-hydroxyphenylglycolaldehyde → NADH + 2 H+ + Vanillylmandelic acid in the cytosol. 3-Methoxy-4-hydroxyphenylglycolaldehyde:NAD+ oxidoreductase (EC 1.2.1.5), no gene assigned.
- H2O + NADP + 3-Methoxy-4-hydroxyphenylglycolaldehyde → NADPH + 2 H+ + Vanillylmandelic acid in the cytosol. 3-Methoxy-4-hydroxyphenylglycolaldehyde:NADP+ oxidoreductase (EC 1.2.1.5), no gene assigned.